A KEGG organism pathway
Organism: Pseudomyxococcus flavus (Prokaryotes > Bacteria > Myxococcota > Pseudomyxococcus)
Projected from a reference pathway through KEGG orthologs, so not all of it need apply to this organism.
Only part of this genome's gene assignments is listed here.

Reactions:
trans,trans-Farnesyl diphosphate => (1E,4S,5E,7R)-Germacra-1(10),5-dien-11-ol. trans,trans-Farnesyl diphosphate + H2O <=> (1E,4S,5E,7R)-Germacra-1(10),5-dien-11-ol + Diphosphate (R07647, EC 4.2.3.22). Catalysed by germacradienol/geosmin synthase: VZL07_07450.
(1E,4S,5E,7R)-Germacra-1(10),5-dien-11-ol => Geosmin. (1E,4S,5E,7R)-Germacra-1(10),5-dien-11-ol + H2O <=> Geosmin + Acetone (R09487, EC 4.1.99.16). Catalysed by germacradienol/geosmin synthase: VZL07_07450.
trans,trans-Farnesyl diphosphate => (-)-Germacrene D. trans,trans-Farnesyl diphosphate <=> (-)-Germacrene D + Diphosphate (R07648, EC 4.2.3.75). Catalysed by germacradienol/geosmin synthase: VZL07_07450.

This pathway is Sesquiterpenoid and triterpenoid biosynthesis - Pseudomyxococcus flavus.
KEGG pathway pfly00909
Class: Metabolism > Metabolism of terpenoids and polyketides
